Carnitine biosynthesis in Strongylocentrotus purpuratus

Class: Amine and polyamine biosynthesis. Proteins placed by automatic annotation (unreviewed entries).

Member: trimethyllysine dioxygenase (EC 1.14.11.8). Genes: LOC584681 (A0A7M7NK65)
  N(6),N(6),N(6)-trimethyl-L-lysine + 2-oxoglutarate + O2 = (3S)-3-hydroxy-N(6),N(6),N(6)-trimethyl-L-lysine + succinate + CO2 [RHEA:14181]
Other members. Genes: LOC589740 (A0A7M7HFT5), LOC579623 (A0A7M7HM19), LOC583892 (A0A7M7N6J6), LOC585058 (A0A7M7NEF0), LOC100889965 (A0A7M7P4W2), LOC587148 (A0A7M7P503), LOC100891467 (A0A7M7PHN4), LOC575977 (A0A7M7PNN2), LOC577138 (A0A7M7TG78)
